Pathway: Aminoacyl-tRNA biosynthesis - Aristolochia californica
KEGG pathway acak00970
Organism: Aristolochia californica (Eukaryotes > Plants > other Core angiosperms > Birthwort family)
Genes are placed on KEGG's reference pathway by orthology. The organism may not use every step.
Only part of this genome's gene assignments is listed here.
Class: Genetic Information Processing > Translation

Reactions:
L-Asparaginyl-tRNA(Asn) => L-Aspartyl-tRNA(Asn). L-Asparaginyl-tRNA(Asn) + L-Glutamate + Orthophosphate + ADP <=> L-Aspartyl-tRNA(Asn) + L-Glutamine + ATP + H2O (R04212, EC 6.3.5.6). Catalysed by aspartyl-tRNA(Asn)/glutamyl-tRNA(Gln) amidotransferase subunit A: 137936444; aspartyl-tRNA(Asn)/glutamyl-tRNA(Gln) amidotransferase subunit B: 137958028; aspartyl-tRNA(Asn)/glutamyl-tRNA(Gln) amidotransferase subunit C: 137957204.
L-Cysteine => L-Cysteinyl-tRNA(Cys). ATP + L-Cysteine + tRNA(Cys) <=> AMP + Diphosphate + L-Cysteinyl-tRNA(Cys) (R03650, EC 6.1.1.16). Catalysed by cysteinyl-tRNA synthetase: 137963879, 137963881.
Glutaminyl-tRNA => L-Glutamyl-tRNA(Gln). Glutaminyl-tRNA + L-Glutamate + Orthophosphate + ADP <=> L-Glutamyl-tRNA(Gln) + L-Glutamine + ATP + H2O (R03905, EC 6.3.5.7). Catalysed by aspartyl-tRNA(Asn)/glutamyl-tRNA(Gln) amidotransferase subunit A: 137936444; aspartyl-tRNA(Asn)/glutamyl-tRNA(Gln) amidotransferase subunit B: 137958028; aspartyl-tRNA(Asn)/glutamyl-tRNA(Gln) amidotransferase subunit C: 137957204.
Glycine => Glycyl-tRNA(Gly). ATP + Glycine + tRNA(Gly) <=> AMP + Diphosphate + Glycyl-tRNA(Gly) (R03654, EC 6.1.1.14). Catalysed by glycyl-tRNA synthetase: 137948058.
L-Methionyl-tRNA + 10-Formyltetrahydrofolate <=> Tetrahydrofolate + N-Formylmethionyl-tRNA (R03940, EC 2.1.2.9). Catalysed by methionyl-tRNA formyltransferase: 137941089.
L-Phenylalanine => L-Phenylalanyl-tRNA(Phe). ATP + L-Phenylalanine + tRNA(Phe) <=> AMP + Diphosphate + L-Phenylalanyl-tRNA(Phe) (R03660, EC 6.1.1.20). Catalysed by phenylalanyl-tRNA synthetase beta chain: 137934156.
L-Serine => L-Seryl-tRNA(Ser). ATP + L-Serine + tRNA(Ser) <=> AMP + Diphosphate + L-Seryl-tRNA(Ser) (R03662, EC 6.1.1.11). Catalysed by seryl-tRNA synthetase: 137955885.
L-Valine => L-Valyl-tRNA(Val). ATP + L-Valine + tRNA(Val) <=> AMP + Diphosphate + L-Valyl-tRNA(Val) (R03665, EC 6.1.1.9). Catalysed by valyl-tRNA synthetase: 137952308.
L-Aspartate => L-Aspartyl-tRNA(Asp). tRNA(Asp) + L-Aspartate + ATP <=> L-Aspartyl-tRNA(Asp) + Diphosphate + AMP (R05577, EC 6.1.1.12). Catalysed by aspartyl-tRNA synthetase: 137953168; aspartyl-tRNA synthetase: 137940562.
L-Serine => L-Seryl-tRNA(Sec). ATP + L-Serine + tRNA(Sec) <=> AMP + Diphosphate + L-Seryl-tRNA(Sec) (R08218, EC 6.1.1.11). Catalysed by seryl-tRNA synthetase: 137955885.
